Pathway: Pyrimidine metabolism - Bacillus spizizenii T30
KEGG pathway bit00240
Organism: Bacillus spizizenii T30 (Prokaryotes > Bacteria > Bacilli > Bacillus)
The steps and any description are KEGG's general ones. This genome's genes are matched to them by orthology.
Class: Metabolism > Nucleotide metabolism

## Pyrimidine deoxyribonucleotide biosynthesis, UDP => dTTP (module M00938, complete in this genome)
Step 1: UDP => dUDP. dUDP + Thioredoxin disulfide + H2O <=> Thioredoxin + UDP (R02018, EC 1.17.4.1). Catalysed by ribonucleoside-diphosphate reductase alpha chain: BIS30_19570; ribonucleoside-diphosphate reductase beta chain: BIS30_19575.
Step 2: dUDP <=> dUTP. ATP + dUDP <=> ADP + dUTP (R02331, EC 2.7.4.6). Catalysed by nucleoside-diphosphate kinase: BIS30_01015.
Step 3: dUTP => dUMP. dUTP + H2O <=> dUMP + Diphosphate (R02100, EC 3.6.1.23). Catalysed by dUTP diphosphatase: BIS30_19685.
Step 4: dUMP => dTMP. dUMP + 5,10-Methylenetetrahydrofolate <=> Dihydrofolate + dTMP (R02101, EC 2.1.1.45). Catalysed by thymidylate synthase: BIS30_00540, BIS30_19695.
Step 5: dTMP => dTDP. ATP + dTMP <=> ADP + dTDP (R02094, EC 2.7.4.9). Catalysed by dTMP kinase: BIS30_10550.
Step 6: dTDP <=> dTTP. ATP + dTDP <=> ADP + dTTP (R02093, EC 2.7.4.6). Catalysed by nucleoside-diphosphate kinase: BIS30_01015.

## Pyrimidine ribonucleotide biosynthesis, UMP => UDP/UTP,CDP/CTP (module M00052, complete in this genome)
Step 1: UMP <=> UDP. ATP + UMP <=> ADP + UDP (R00158, EC 2.7.4.22). Catalysed by uridylate kinase: pyrH (BIS30_19115).
Step 2: UDP <=> UTP. ATP + UDP <=> ADP + UTP (R00156, EC 2.7.4.6). Catalysed by nucleoside-diphosphate kinase: BIS30_01015.
Step 3: UTP => CTP. ATP + UTP + Ammonia <=> ADP + Orthophosphate + CTP (R00571, EC 6.3.4.2). Catalysed by CTP synthase: BIS30_08300. Alternatively: ATP + UTP + L-Glutamine + H2O <=> ADP + Orthophosphate + CTP + L-Glutamate (R00573, EC 6.3.4.2). Catalysed by CTP synthase: BIS30_08300.
Step 4: CTP <=> CDP. ATP + CDP <=> ADP + CTP (R00570, EC 2.7.4.6). Catalysed by nucleoside-diphosphate kinase: BIS30_01015.

## Deoxyribonucleotide biosynthesis, ADP/GDP/CDP/UDP => dATP/dGTP/dCTP/dUTP (module M00053, complete in this genome)
Step 1: ADP => dADP. dADP + Thioredoxin disulfide + H2O <=> Thioredoxin + ADP (R02017, EC 1.17.4.1). Catalysed by ribonucleoside-diphosphate reductase alpha chain: BIS30_19570; ribonucleoside-diphosphate reductase beta chain: BIS30_19575.
Step 2: dADP => dATP. ATP + dADP <=> ADP + dATP (R01137, EC 2.7.4.6). Catalysed by nucleoside-diphosphate kinase: BIS30_01015.
Step 3: New starting compound: GDP => dGDP. dGDP + Thioredoxin disulfide + H2O <=> GDP + Thioredoxin (R02019, EC 1.17.4.1). Catalysed by ribonucleoside-diphosphate reductase alpha chain: BIS30_19570; ribonucleoside-diphosphate reductase beta chain: BIS30_19575.
Step 4: dGDP => dGTP. ATP + dGDP <=> ADP + dGTP (R01857, EC 2.7.4.6). Catalysed by nucleoside-diphosphate kinase: BIS30_01015.
Step 5: New starting compound: CDP => dCDP. dCDP + Thioredoxin disulfide + H2O <=> Thioredoxin + CDP (R02024, EC 1.17.4.1). Catalysed by ribonucleoside-diphosphate reductase alpha chain: BIS30_19570; ribonucleoside-diphosphate reductase beta chain: BIS30_19575.
Step 6: dCDP <=> dCTP. ATP + dCDP <=> ADP + dCTP (R02326, EC 2.7.4.6). Catalysed by nucleoside-diphosphate kinase: BIS30_01015.
Step 7: New starting compound: UDP => dUDP. Reaction R02018 (BIS30_19570, BIS30_19575), as in step 1 of module M00938.
Step 8: dUDP <=> dUTP. Reaction R02331 (BIS30_01015), as in step 2 of module M00938.

## De novo pyrimidine biosynthesis, glutamine (+ PRPP) => UMP (module M00051, partly present)
Step 1: L-Glutamine => Carbamoyl phosphate. 2 ATP + L-Glutamine + HCO3- + H2O <=> 2 ADP + Orthophosphate + L-Glutamate + Carbamoyl phosphate (R00575, EC 6.3.5.5). Catalysed by carbamoyl-phosphate synthase large subunit: BIS30_16315, BIS30_18600; carbamoyl-phosphate synthase small subunit: BIS30_16310, BIS30_18595.
Step 2: Carbamoyl phosphate => N-Carbamoyl-L-aspartate. Carbamoyl phosphate + L-Aspartate <=> Orthophosphate + N-Carbamoyl-L-aspartate (R01397, EC 2.1.3.2). Catalysed by aspartate carbamoyltransferase catalytic subunit: BIS30_18585.
Step 3: N-Carbamoyl-L-aspartate <=> (S)-Dihydroorotate. (S)-Dihydroorotate + H2O <=> N-Carbamoyl-L-aspartate (R01993, EC 3.5.2.3). Catalysed by dihydroorotase: BIS30_18590.
Step 4: (S)-Dihydroorotate <=> Orotate. (S)-Dihydroorotate + NAD+ <=> Orotate + H+ + NADH (R01869, EC 1.3.1.14). Catalysed by dihydroorotate dehydrogenase electron transfer subunit: BIS30_18605; dihydroorotate dehydrogenase (NAD+) catalytic subunit: BIS30_18610.
Step 5: Orotate + 5-Phospho-alpha-D-ribose 1-diphosphate <=> Orotidine 5'-phosphate. Orotidine 5'-phosphate + Diphosphate <=> Orotate + 5-Phospho-alpha-D-ribose 1-diphosphate (R01870, EC 2.4.2.10). Catalysed by orotate phosphoribosyltransferase: BIS30_18620.
Step 6: Orotidine 5'-phosphate => UMP. Orotidine 5'-phosphate <=> UMP + CO2 (R00965, EC 4.1.1.23). Catalysed by orotidine-5'-phosphate decarboxylase: BIS30_18615.

## Further reactions
  Uracil => UMP. UMP + Diphosphate <=> Uracil + 5-Phospho-alpha-D-ribose 1-diphosphate (R00966, EC 2.4.2.9). Catalysed by uracil phosphoribosyltransferase: upp (BIS30_08165); pyrimidine operon attenuation protein / uracil phosphoribosyltransferase: BIS30_18575.
  UMP => Uridine. UMP + H2O <=> Uridine + Orthophosphate (R00963, EC 3.1.3.5). Catalysed by 5'-nucleotidase: BIS30_05745; 2',3'-cyclic-nucleotide 2'-phosphodiesterase / 3'-nucleotidase / 5'-nucleotidase: cpdB (BIS30_14515).
  Uridine => UMP. ATP + Uridine <=> ADP + UMP (R00964, EC 2.7.1.48). Catalysed by uridine kinase: BIS30_03050.
  Uridine => UMP. UTP + Uridine <=> UDP + UMP (R00967). Catalysed by uridine kinase: BIS30_03050.
  Uridine => UMP. GTP + Uridine <=> GDP + UMP (R00968, EC 2.7.1.48). Catalysed by uridine kinase: BIS30_03050.
  Uridine => UMP. ITP + Uridine <=> IDP + UMP (R00970). Catalysed by uridine kinase: BIS30_03050.
  Uridine <=> Uracil. Uridine + Orthophosphate <=> Uracil + alpha-D-Ribose 1-phosphate (R01876, EC 2.4.2.2). Catalysed by pyrimidine-nucleoside phosphorylase: deoA (BIS30_09575).
  Uridine => UMP. dGTP + Uridine <=> dGDP + UMP (R01880). Catalysed by uridine kinase: BIS30_03050.
  Uridine => UMP. dTTP + Uridine <=> dTDP + UMP (R02097). Catalysed by uridine kinase: BIS30_03050.
  Uridine => UMP. dCTP + Uridine <=> dCDP + UMP (R02327). Catalysed by uridine kinase: BIS30_03050.
  Uridine => UMP. dUTP + Uridine <=> dUDP + UMP (R02332). Catalysed by uridine kinase: BIS30_03050.
  dUMP => dUDP. ATP + dUMP <=> ADP + dUDP (R02098, EC 2.7.4.9). Catalysed by dTMP kinase: BIS30_10550.
  dUMP => Deoxyuridine. dUMP + H2O <=> Deoxyuridine + Orthophosphate (R02102, EC 3.1.3.5). Catalysed by 5'-nucleotidase: BIS30_05745; 2',3'-cyclic-nucleotide 2'-phosphodiesterase / 3'-nucleotidase / 5'-nucleotidase: cpdB.
  Deoxyuridine => dUMP. ATP + Deoxyuridine <=> ADP + dUMP (R02099, EC 2.7.1.21). Catalysed by thymidine kinase: BIS30_08250.
  Deoxyuridine <=> Uracil. Deoxyuridine + Orthophosphate <=> Uracil + 2-Deoxy-D-ribose 1-phosphate (R02484, EC 2.4.2.2). Catalysed by pyrimidine-nucleoside phosphorylase: deoA.
  dTMP => Thymidine. dTMP + H2O <=> Thymidine + Orthophosphate (R01569, EC 3.1.3.5). Catalysed by 5'-nucleotidase: BIS30_05745; 2',3'-cyclic-nucleotide 2'-phosphodiesterase / 3'-nucleotidase / 5'-nucleotidase: cpdB.
  Thymidine => dTMP. ATP + Thymidine <=> ADP + dTMP (R01567, EC 2.7.1.21). Catalysed by thymidine kinase: BIS30_08250.
  Thymidine <=> Thymine + 2-Deoxy-D-ribose 1-phosphate. Thymidine + Orthophosphate <=> Thymine + 2-Deoxy-D-ribose 1-phosphate (R01570, EC 2.4.2.2). Catalysed by pyrimidine-nucleoside phosphorylase: deoA.
  dTTP => dTMP. dTTP + H2O <=> dTMP + Diphosphate (R11323, EC 3.6.1.-). Catalysed by nucleoside triphosphate pyrophosphatase: BIS30_03425.
  UTP => UMP. UTP + H2O <=> UMP + Diphosphate (R00662, EC 3.6.1.-). Catalysed by nucleoside triphosphate pyrophosphatase: BIS30_03425.
  CTP => CMP. CTP + H2O <=> CMP + Diphosphate (R00515, EC 3.6.1.-). Catalysed by nucleoside triphosphate pyrophosphatase: BIS30_03425.
  Cytosine <=> Cytidine. Cytidine + Orthophosphate <=> Cytosine + alpha-D-Ribose 1-phosphate (R02296, EC 2.4.2.2). Catalysed by pyrimidine-nucleoside phosphorylase: deoA.
  Cytidine => CMP. ATP + Cytidine <=> ADP + CMP (R00513, EC 2.7.1.48). Catalysed by uridine kinase: BIS30_03050.
  CMP => Cytidine. CMP + H2O <=> Cytidine + Orthophosphate (R00511, EC 3.1.3.5). Catalysed by 5'-nucleotidase: BIS30_05745; 2',3'-cyclic-nucleotide 2'-phosphodiesterase / 3'-nucleotidase / 5'-nucleotidase: cpdB.
  Cytidine => CMP. UTP + Cytidine <=> UDP + CMP (R00516). Catalysed by uridine kinase: BIS30_03050.
  CMP <=> CDP. ATP + CMP <=> ADP + CDP (R00512, EC 2.7.4.25). Catalysed by CMP/dCMP kinase: BIS30_01105.
  dCMP => dUMP. dCMP + H2O <=> dUMP + Ammonia (R01663, EC 3.5.4.12). Catalysed by dCMP deaminase: BIS30_02535.
  dCMP => Deoxycytidine. dCMP + H2O <=> Deoxycytidine + Orthophosphate (R01664, EC 3.1.3.5). Catalysed by 5'-nucleotidase: BIS30_05745; 2',3'-cyclic-nucleotide 2'-phosphodiesterase / 3'-nucleotidase / 5'-nucleotidase: cpdB.
  Deoxycytidine => dCMP. ATP + Deoxycytidine <=> ADP + dCMP (R01666, EC 2.7.1.74). Catalysed by deoxyadenosine/deoxycytidine kinase: BIS30_10455.
  dCMP <=> dCDP. ATP + dCMP <=> ADP + dCDP (R01665, EC 2.7.4.25). Catalysed by CMP/dCMP kinase: BIS30_01105.
  2'-Deoxy-5-hydroxymethylcytidine-5'-diphosphate => 2'-Deoxy-5-hydroxymethylcytidine-5'-triphosphate. 2'-Deoxy-5-hydroxymethylcytidine-5'-diphosphate + ATP <=> 2'-Deoxy-5-hydroxymethylcytidine-5'-triphosphate + ADP (R00139, EC 2.7.4.6). Catalysed by nucleoside-diphosphate kinase: BIS30_01015.
  Deoxycytidine => Deoxyuridine. Deoxycytidine + H2O <=> Deoxyuridine + Ammonia (R02485, EC 3.5.4.5). Catalysed by cytidine deaminase: BIS30_02385.
  Cytidine => CMP. GTP + Cytidine <=> GDP + CMP (R00517, EC 2.7.1.48). Catalysed by uridine kinase: BIS30_03050.
  Cytidine => CMP. dATP + Cytidine <=> dADP + CMP (R01548). Catalysed by uridine kinase: BIS30_03050.
  Cytidine => Uridine. Cytidine + H2O <=> Uridine + Ammonia (R01878, EC 3.5.4.5). Catalysed by cytidine deaminase: BIS30_02385.
  Cytidine => CMP. dGTP + Cytidine <=> dGDP + CMP (R02091). Catalysed by uridine kinase: BIS30_03050.
  Cytidine => CMP. dCTP + Cytidine <=> dCDP + CMP (R02371). Catalysed by uridine kinase: BIS30_03050.
  Cytidine => CMP. dUTP + Cytidine <=> dUDP + CMP (R02372). Catalysed by uridine kinase: BIS30_03050.
  2',3'-Cyclic UMP => 3'-UMP. 2',3'-Cyclic UMP + H2O <=> 3'-UMP (R03538, EC 3.1.4.16). Catalysed by 2',3'-cyclic-nucleotide 2'-phosphodiesterase / 3'-nucleotidase / 5'-nucleotidase: cpdB; 2',3'-cyclic-nucleotide 2'-phosphodiesterase: BIS30_19335.
  3'-UMP => Uridine. 3'-UMP + H2O <=> Uridine + Orthophosphate (R01877, EC 3.1.3.6). Catalysed by 2',3'-cyclic-nucleotide 2'-phosphodiesterase / 3'-nucleotidase / 5'-nucleotidase: cpdB.
  2',3'-Cyclic CMP => 3'-CMP. 2',3'-Cyclic CMP + H2O <=> 3'-CMP (R03929, EC 3.1.4.16). Catalysed by 2',3'-cyclic-nucleotide 2'-phosphodiesterase / 3'-nucleotidase / 5'-nucleotidase: cpdB; 2',3'-cyclic-nucleotide 2'-phosphodiesterase: BIS30_19335.
  3'-CMP => Cytidine. 3'-CMP + H2O <=> Cytidine + Orthophosphate (R02370, EC 3.1.3.6). Catalysed by 2',3'-cyclic-nucleotide 2'-phosphodiesterase / 3'-nucleotidase / 5'-nucleotidase: cpdB.

## Compounds on the reference map, across all species
UDP; DNA; RNA; CMP; CTP; L-Glutamine; UTP; Urea; beta-Alanine; UMP; Uracil; CDP; 5-Phospho-alpha-D-ribose 1-diphosphate; Carbamoyl phosphate; Thymine; Thymidine; 3-Oxopropanoate; dCMP; Orotate; Uridine; (S)-Dihydroorotate; dTDP; dTMP; dUMP; Cytosine; Malonate; 5,6-Dihydrouracil; N-Carbamoyl-L-aspartate; dCTP; dTTP; dUTP; Cytidine; Deoxyuridine; 2-Deoxy-D-ribose 1-phosphate; dCDP; Barbiturate; Deoxycytidine; 3',5'-Cyclic CMP; 3-Hydroxypropanoate; Orotidine 5'-phosphate; Pseudouridine 5'-phosphate; (R)-3-Amino-2-methylpropanoate; dUDP; 3'-UMP; Carbamate; Pseudouridine; Methylmalonate; 2',3'-Cyclic CMP; 2',3'-Cyclic UMP; 5-Methylcytosine; 3-Ureidopropionate; 5-Hydroxymethyldeoxycytidylate; 5-Methylbarbiturate; 3'-CMP; P1,P4-Bis(5'-uridyl) tetraphosphate; 2'-Deoxy-5-hydroxymethylcytidine-5'-diphosphate; 2'-Deoxy-5-hydroxymethylcytidine-5'-triphosphate; 3-Oxo-3-ureidopropanoate; (Z)-3-Ureidoacrylate peracid; (Z)-3-Peroxyaminoacrylate; Aminoacrylate; Ureidoacrylate; 3-Oxo-3-ureidoisobutyrate; (R)-5,6-Dihydrothymine; (R)-3-Ureidoisobutyrate; 3',5'-Cyclic UMP

## Modules complete in this genome
  Pyrimidine ribonucleotide biosynthesis, UMP => UDP/UTP,CDP/CTP (M00052)
  Deoxyribonucleotide biosynthesis, ADP/GDP/CDP/UDP => dATP/dGTP/dCTP/dUTP (M00053)
  Pyrimidine deoxyribonucleotide biosynthesis, UDP => dTTP (M00938)

## Related pathways
  Pentose phosphate pathway; Arginine biosynthesis; Alanine, aspartate and glutamate metabolism; Valine, leucine and isoleucine degradation; beta-Alanine metabolism
